Alternate Carbon Metabolism in Desulfovibrio fructosivorans JJ
Subsystem of EMBL GEMs Desulfovibrio fructosivorans JJ, a genome-scale metabolic model of Desulfovibrio fructosivorans JJ. It holds 60 reactions and 62 genes.
The model file names no subsystems; reactions are grouped by the subsystem or pathway that their identifiers have in BiGG, VMH, KEGG or MetaCyc, so a group may be only a fragment of its pathway.

1. Acetaldehyde:ferredoxin oxidoreductase
   Acetaldehyde + H2O + Ferredoxin (oxidized form 4:2) -> Acetate + 3 H+ + Ferredoxin (reduced form 4:2)  (cytosol)
   Genes: WP_005994320.1

2. Butyraldehyde:ferredoxin oxidoreductase
   Butanal + H2O + Ferredoxin (oxidized form 4:2) <-> Butyrate (n-C4:0) + 3 H+ + Ferredoxin (reduced form 4:2)  (cytosol)
   Genes: WP_005994320.1

3. Pyruvate synthase
   2-Oxobutanoate + Coenzyme A + Ferredoxin (oxidized form 4:2) <-> CO2 + H+ + Propanoyl-CoA + Ferredoxin (reduced form 4:2)  (cytosol)
   Genes: WP_005996996.1 and WP_005996997.1 and WP_005996998.1 and WP_005996999.1

4. 4-methyl-2-oxopentaoate dehydrogenase (ferredoxin)
   4-Methyl-2-oxopentanoate + Coenzyme A + Ferredoxin (oxidized form 4:2) <-> CO2 + H+ + Isovaleryl-CoA + Ferredoxin (reduced form 4:2)  (cytosol)
   Genes: WP_005996996.1 and WP_005996997.1 and WP_005996998.1 and WP_005996999.1

5. 3-methyl-2-oxobutanoate dehydrogenase (ferredoxin)
   3-Methyl-2-oxobutanoate + Coenzyme A + Ferredoxin (oxidized form 4:2) <-> CO2 + H+ + Isobutyryl-CoA + Ferredoxin (reduced form 4:2)  (cytosol)
   Genes: WP_005996996.1 and WP_005996997.1 and WP_005996998.1 and WP_005996999.1

6. 3-methyl-2-oxopentanoate dehydrogenase (ferredoxin)
   (S)-3-Methyl-2-oxopentanoate + Coenzyme A + Ferredoxin (oxidized form 4:2) <-> CO2 + H+ + 2-Methylbutanoyl-CoA + Ferredoxin (reduced form 4:2)  (cytosol)
   Genes: WP_005996996.1 and WP_005996997.1 and WP_005996998.1 and WP_005996999.1

7. 2-methylcitrate synthase, EC 2.3.3.5
   H2O + Oxaloacetate + Propanoyl-CoA -> 2-Methylcitrate + Coenzyme A + H+  (cytosol)

8. N-acetylmuramate 6-phosphate hydrolase, EC 4.2.1.126
   N-acetylmuramate 6-phosphate + H2O -> N-Acetyl-D-glucosamine 6-phosphate + D-Lactate  (cytosol)

9. N-acetylmannosamine 6-phosphate epimerase, EC 5.1.3.9
   N-Acetyl-D-mannosamine 6-phosphate <-> N-Acetyl-D-glucosamine 6-phosphate  (cytosol)

10. N-Acetylneuraminate lyase, EC 4.1.3.3
   N-Acetylneuraminate -> N-Acetyl-D-mannosamine + Pyruvate  (cytosol)

11. N-acetyl-D-mannosamine kinase, EC 2.7.1.60
   N-Acetyl-D-mannosamine + ATP -> N-Acetyl-D-mannosamine 6-phosphate + ADP + H+  (cytosol)

12. Methylisocitrate lyase, EC 4.1.3.30
   Methylisocitrate <-> Pyruvate + Succinate  (cytosol)
   Genes: WP_005996611.1

13. Alcohol dehydrogenase (methanol), EC 1.1.1.244
   Methanol + Nicotinamide adenine dinucleotide <-> Formaldehyde + H+ + Nicotinamide adenine dinucleotide - reduced  (cytosol)
   Genes: WP_005990264.1

14. Alcohol dehydrogenase (glycerol), EC 1.1.1.72
   D-Glyceraldehyde + H+ + Nicotinamide adenine dinucleotide - reduced <-> Glycerol + Nicotinamide adenine dinucleotide  (cytosol)
   Genes: WP_005996817.1

15. Glycerol kinase, EC 2.7.1.30
   ATP + Glycerol -> ADP + Glycerol 3-phosphate + H+  (cytosol)
   Genes: WP_005991598.1

16. Glycerol-3-phosphate dehydrogenase (NADP), EC 1.1.1.94
   Glycerol 3-phosphate + Nicotinamide adenine dinucleotide phosphate <-> Dihydroxyacetone phosphate + H+ + Nicotinamide adenine dinucleotide phosphate - reduced  (cytosol)
   Genes: WP_005996264.1

17. Alkaline phosphatase, EC 3.1.3.2
   Dihydroxyacetone phosphate + H2O -> Dihydroxyacetone + Phosphate  (cytosol)
   Genes: WP_005990794.1

18. Alcohol dehydrogenase (butanol), EC 1.1.1, 1.1.1.-
   Nicotinamide adenine dinucleotide + Butanol <-> Butanal + H+ + Nicotinamide adenine dinucleotide - reduced  (cytosol)
   Genes: WP_005990264.1 or WP_005996817.1

19. Aldehyde dehydrogenase (acetaldehyde, NAD), EC 1.2.1.5
   Acetaldehyde + H2O + Nicotinamide adenine dinucleotide -> Acetate + 2 H+ + Nicotinamide adenine dinucleotide - reduced  (cytosol)
   Genes: WP_005990844.1 or WP_005991090.1 or WP_005993304.1

20. L-fucose isomerase, EC 5.3.1.3
   D Arabinose <-> D-Ribulose  (cytosol)
   Genes: WP_005994791.1

21. L-arabinose isomerase, EC 5.3.1.4
   L-Arabinose <-> L-Ribulose  (cytosol)

22. L-ribulokinase (L-ribulose), EC 2.7.1.16
   ATP + L-Ribulose -> ADP + H+ + L-Ribulose 5-phosphate  (cytosol)

23. L-ribulose-phosphate 4-epimerase, EC 5.1.3.4
   L-Ribulose 5-phosphate <-> D-Xylulose 5-phosphate  (cytosol)
   Genes: WP_005995148.1

24. 3,5-cyclic-nucleotide phosphodiesterase
   H2O + Cyclic diguanosine monophosphate -> H+ + 5-Phosphoguanylyl(3->5)guanosine  (cytosol)
   Genes: WP_005989894.1 or WP_005990673.1 or WP_005990801.1 or WP_005991735.1 or WP_005993962.1 or WP_005994534.1 or WP_005994819.1 or WP_005995388.1 or WP_005996528.1 or WP_005997170.1

25. Cytidine hydrolase, EC 3.2.2.8
   Cytidine + H2O -> Cytosine + D-Ribose  (cytosol)
   Genes: WP_005991155.1

26. Ribokinase, EC 2.7.1.15
   ATP + D-Ribose -> ADP + H+ + Alpha-D-Ribose 5-phosphate  (cytosol)

27. D(-)-tartrate dehydratase, EC 4.2.1.81
   D-tartrate -> H2O + Oxaloacetate  (cytosol)
   Genes: WP_005993802.1

28. Fructose-1-phosphate kinase, EC 2.7.1.56
   ATP + D-Fructose 1-phosphate -> ADP + D-Fructose 1,6-bisphosphate + H+  (cytosol)
   Genes: WP_005991185.1

29. Hydroxypyruvate isomerase, EC 5.3.1.22
   Hydroxypyruvate <-> 2-Hydroxy-3-oxopropanoate  (cytosol)
   Genes: WP_005995255.1

30. Tartronate semialdehyde reductase, EC 1.1.1.60
   2-Hydroxy-3-oxopropanoate + H+ + Nicotinamide adenine dinucleotide - reduced <-> (R)-Glycerate + Nicotinamide adenine dinucleotide  (cytosol)
   Genes: WP_005995257.1

31. Hydroxypyruvate reductase (NADH), EC 1.1.1.81
   H+ + Hydroxypyruvate + Nicotinamide adenine dinucleotide - reduced -> (R)-Glycerate + Nicotinamide adenine dinucleotide  (cytosol)
   Genes: WP_005993594.1 or WP_005995366.1

32. Ketoinositol reductase
   Myo-Inositol + Nicotinamide adenine dinucleotide phosphate <-> H+ + Nicotinamide adenine dinucleotide phosphate - reduced + 2-Inosose  (cytosol)

33. Lacaldehyde reductase (S-propane-1,2-diol forming), EC 1.1.1.77
   H+ + L-Lactaldehyde + Nicotinamide adenine dinucleotide - reduced <-> (S)-Propane-1,2-diol + Nicotinamide adenine dinucleotide  (cytosol)
   Genes: WP_005994695.1 or WP_005997079.1

34. 2-Oxobutanoate formate lyase, EC 2.3.1.54
   2-Oxobutanoate + Coenzyme A -> Formate + Propanoyl-CoA  (cytosol)
   Genes: WP_005995765.1 and WP_005995767.1

35. Phenylacetate-CoA ligase, EC 6.2.1.30
   ATP + Coenzyme A + Phenylacetic acid -> AMP + Phenylacetyl-CoA + Diphosphate  (cytosol)
   Genes: WP_005992516.1 or WP_005992541.1 or WP_005994449.1 or WP_005994669.1 or WP_005995729.1

36. Phosphoglycolate phosphatase, EC 3.1.3.18
   2-Phosphoglycolate + H2O -> Glycolate + Phosphate  (cytosol)
   Genes: WP_005990222.1 or WP_005990543.1 or WP_005993535.1

37. Glycolate oxidase
   Glycolate + Menaquinone 8 -> Glyoxylate + Menaquinol 8  (cytosol)
   Genes: WP_005990101.1 and WP_005993894.1

38. Glycine transaminase, EC 2.6.1.44
   L-Glutamate + Glyoxylate -> 2-Oxoglutarate + Glycine  (cytosol)
   Genes: WP_005992292.1

39. Phosphoglucomutase, EC 5.4.2.5
   D-Glucose 1-phosphate <-> D-Glucose 6-phosphate  (cytosol)
   Genes: WP_043794148.1

40. Phosphomannomutase, EC 5.4.2.8
   D-Mannose 1-phosphate <-> D-Mannose 6-phosphate  (cytosol)
   Genes: WP_005994496.1 or WP_005996718.1

41. Mannose-6-phosphate isomerase, EC 5.3.1.8
   D-Mannose 6-phosphate <-> D-Fructose 6-phosphate  (cytosol)
   Genes: WP_005994496.1

42. Propanal:ferredoxin oxidoreductase
   H2O + Propanal + Ferredoxin (oxidized form 4:2) -> 3 H+ + Propionate (n-C3:0) + Ferredoxin (reduced form 4:2)  (cytosol)
   Genes: WP_005994320.1

43. Acetate-CoA ligase (ADP-forming), EC 6.2.1.13
   ATP + Coenzyme A + Propionate (n-C3:0) -> ADP + Phosphate + Propanoyl-CoA  (cytosol)
   Genes: WP_005990416.1

44. Sucrose hydrolyzing enzyme, EC 3.2.1.48
   H2O + Sucrose -> D-Fructose + D-Glucose  (cytosol)

45. Xylose isomerase, EC 5.3.1.5
   D-Glucose <-> D-Fructose  (cytosol)

46. UDPglucose 4-epimerase, EC 5.1.3.2
   UDPglucose <-> UDPgalactose  (cytosol)
   Genes: WP_005990992.1 or WP_005994198.1 or WP_005994207.1 or WP_005994230.1 or WP_005996616.1 or WP_081458469.1

47. Uridine hydrolase, EC 3.2.2.3
   H2O + Uridine -> D-Ribose + Uracil  (cytosol)
   Genes: WP_005991155.1

48. Amylomaltase (maltotriose), EC 2.4.1.25
   Maltose + Maltotriose -> D-Glucose + Maltotetraose  (cytosol)
   Genes: WP_005990553.1

49. Amylomaltase (maltotetraose), EC 2.4.1.25
   Maltose + Maltotetraose -> D-Glucose + Maltopentaose  (cytosol)
   Genes: WP_005990553.1

50. Amylomaltase (maltopentaose), EC 2.4.1.25
   Maltose + Maltopentaose -> D-Glucose + Maltohexaose  (cytosol)
   Genes: WP_005990553.1

51. Amylomaltase (maltohexaose), EC 2.4.1.25
   Maltose + Maltohexaose -> D-Glucose + Maltoheptaose  (cytosol)
   Genes: WP_005990553.1

52. Maltooligosyltrehalose synthase (maltoheptaose)
   Maltoheptaose -> Maltopentaosyltrehalose  (cytosol)
   Genes: WP_005996145.1

53. Maltooligosyltrehalose trehalohydrolase (maltopentaosyltrehalose)
   H2O + Maltopentaosyltrehalose -> Maltopentaose + Trehalose  (cytosol)
   Genes: WP_005996141.1

54. Maltooligosyltrehalose synthase (maltopentaose)
   Maltopentaose -> Maltotriosyltrehalose  (cytosol)
   Genes: WP_005996145.1

55. Maltooligosyltrehalose trehalohydrolase (maltotriosyltrehalose)
   H2O + Maltotriosyltrehalose -> Maltotriose + Trehalose  (cytosol)
   Genes: WP_005996141.1

56. Maltose trehalose isomerase, EC 5.4.99.16
   Trehalose <-> Maltose  (cytosol)
   Genes: WP_005995717.1

57. Maltooligosyltrehalose synthase (maltohexaose)
   Maltohexaose -> Maltotetraosyltrehalose  (cytosol)
   Genes: WP_005996145.1

58. Maltooligosyltrehalose trehalohydrolase (maltotetraosyltrehalose)
   H2O + Maltotetraosyltrehalose -> Maltotetraose + Trehalose  (cytosol)
   Genes: WP_005996141.1

59. Maltooligosyltrehalose synthase (maltotetraose)
   Maltotetraose -> Maltosyltrehalose  (cytosol)
   Genes: WP_005996145.1

60. Maltooligosyltrehalose trehalohydrolase (maltosyltrehalose)
   H2O + Maltosyltrehalose -> Maltose + Trehalose  (cytosol)
   Genes: WP_005996141.1

Genes: WP_005994320.1, WP_005990416.1, WP_005990264.1, WP_005996817.1, WP_005990844.1, WP_005991090.1, WP_005993304.1, WP_005990794.1, WP_005990553.1, WP_005994791.1, WP_005989894.1, WP_005990673.1, WP_005990801.1, WP_005991735.1, WP_005993962.1, WP_005994534.1, WP_005994819.1, WP_005995388.1, WP_005996528.1, WP_005997170.1, WP_005991155.1, WP_005993802.1, WP_005991185.1, WP_005996264.1, WP_005990101.1, WP_005993894.1, WP_005991598.1, WP_005992292.1, WP_005995255.1, WP_005993594.1, WP_005995366.1, WP_005994695.1, WP_005997079.1, WP_005994496.1, WP_005996611.1, WP_005996141.1, WP_005996145.1, WP_005995717.1, WP_005995765.1, WP_005995767.1, WP_005992516.1, WP_005992541.1, WP_005994449.1, WP_005994669.1, WP_005995729.1, WP_005990222.1, WP_005990543.1, WP_005993535.1, WP_043794148.1, WP_005996718.1, WP_005996996.1, WP_005996997.1, WP_005996998.1, WP_005996999.1, WP_005995148.1, WP_005995257.1, WP_005990992.1, WP_005994198.1, WP_005994207.1, WP_005994230.1, WP_005996616.1, WP_081458469.1